Carbohydrate-active enzymes of one genome, by CAZy family (locus or protein name [GenBank protein]).
Glycoside Hydrolases (GH) in 19 proteins; GlycosylTransferases (GT) in 28 proteins; Carbohydrate Esterases (CE) in 2 proteins; Carbohydrate-Binding Modules (CBM) in 5 proteins

GH3 (1): ACM22L_05750 (NagZ) [XON15840.1]
GH23 (3): ACM22L_10020 (MltC) [XON14602.1]; ACM22L_06595 (MltF) [XON14074.1]; ACM22L_03325 [XON15428.1]
GH24 (3): ACM22L_04475 [XON15618.1]; ACM22L_03745 [XON15498.1]; ACM22L_06390 [XON14037.1]
GH29 (2): ACM22L_09125 (fragment) [XON14458.2]; ACM22L_09120 (fragment) [XON14457.1]
GH32 (1): ACM22L_06795 [XON14104.2]
GH33 (1): ACM22L_09580 [XON14533.1]
GH35 (1): ACM22L_02500 [XON15293.1]
GH77 (1): ACM22L_02730 (MalQ) [XON15330.1]
GH102 (1): ACM22L_04360 (MltA) [XON15601.1]
GH103 (1): ACM22L_04695 [XSS68059.1]
GH108 (1): ACM22L_10895 [XON14730.1]
GH165 (1): ACM22L_08425 [XON14347.1]
GT2 (4): ACM22L_01040 [XON15056.1]; ACM22L_01745 (fragment) [XON15860.2]; ACM22L_01035 [XON15055.1]; ACM22L_05885 [XON13953.1]
GT4 (2): ACM22L_05715 [XON15833.1]; ACM22L_05710 (fragment) [XON15832.1]
GT5 (1): ACM22L_02980 (GlgA) [XON15372.1]
GT9 (4): ACM22L_05925 [XON13960.1]; ACM22L_05730 [XON15836.1]; ACM22L_07240 (WaaF) [XSS68037.1]; ACM22L_09850 [XSS67980.1]
GT19 (1): ACM22L_05980 (LpxB) [XON13968.1]
GT25 (2): ACM22L_05720 [XON15834.1]; ACM22L_05705 [XON15831.1]
GT26 (1): ACM22L_07025 (WecG) [XON14140.1]
GT28 (1): ACM22L_02150 (MurG) [XON15232.1]
GT30 (1): ACM22L_10225 (WaaA) [XON14622.1]
GT32 (1): ACM22L_06865 [XSS67843.1]
GT35 (2): ACM22L_04730 [XON15663.1]; ACM22L_02040 (GlgP) [XON15215.1]
GT51 (3): ACM22L_02790 (MtgA) [XON15341.1]; ACM22L_01415 [XON15118.1]; ACM22L_07010 (MrcB) [XON14137.1]
GT52 (1): ACM22L_01725 [XON15168.2]
GT56 (1): ACM22L_07015 [XON14138.1]
GT119 (2): ACM22L_02145 (FtsW) [XON15231.1]; ACM22L_07695 (RodA) [XON14238.1]
GT120 (1): ACM22L_07020 (WzyE) [XON14139.1]
CE9 (1): ACM22L_00250 (NagA) [XON14935.1]
CE11 (1): ACM22L_02180 (LpxC) [XON15238.1]
CBM48+GH13 (2): ACM22L_02960 (GlgB) [XON15368.1]; ACM22L_02970 (GlgX) [XON15370.1]
CBM50 (3): ACM22L_01010 [XON15053.1]; ACM22L_08315 (NlpD) [XON14330.1]; ACM22L_08310 [XON14329.1]

This is Glaesserella parasuis LSR016.